Pathway: Phenylalanine metabolism - Cimex lectularius (bed bug)
KEGG pathway clec00360
Organism: Cimex lectularius (bed bug) (Eukaryotes > Animals > Insects > other Insecta)
Derived from the reference map by orthology, which does not show that the pathway is active here.
Class: Metabolism > Amino acid metabolism

Reactions
Phenylpyruvate <=> L-Phenylalanine. L-Phenylalanine + 2-Oxoglutarate <=> Phenylpyruvate + L-Glutamate (R00694, EC 2.6.1.1, 2.6.1.5). Catalysed by tyrosine aminotransferase: Tat (106666804); aspartate aminotransferase, cytoplasmic: Got1 (106662126); aspartate aminotransferase, mitochondrial: Got2 (106665674).
Phenylpyruvate => 2-Hydroxyphenylacetate. Phenylpyruvate + Oxygen <=> 2-Hydroxyphenylacetate + CO2 (R01372, EC 1.13.11.27). Catalysed by 4-hydroxyphenylpyruvate dioxygenase: 106661584.
L-Phenylalanine => Phenethylamine. L-Phenylalanine <=> Phenethylamine + CO2 (R00699, EC 4.1.1.28). Catalysed by aromatic-L-amino-acid/L-tryptophan decarboxylase: 106672560, 106668726, 106665616.
L-Phenylalanine => L-Tyrosine. Tetrahydrobiopterin + L-Phenylalanine + Oxygen <=> Dihydrobiopterin + L-Tyrosine + H2O (R01795, EC 1.14.16.1). Catalysed by phenylalanine-4-hydroxylase: 106668455.
